Organism: Loktanella salsilacus 1A07899, genome GCF_024206795.1 (Alphaproteobacteria); 12 of 18 orthologous groups of one pathway present.

- GlpA, Glycerol-3-phosphate dehydrogenase (COG0578; EC 1.1.5.3): KBW81_RS13080 (WP_254247471.1, 527 aa)
- GpsA, Glycerol-3-phosphate dehydrogenase (COG0240; EC 1.1.1.94): KBW81_RS15920 (WP_254247851.1, 316 aa)
- HMG1, Hydroxymethylglutaryl-CoA reductase (COG1257; EC 1.1.1.34): KBW81_RS03280 (WP_254248321.1, 421 aa)
- Idi, Isopentenyldiphosphate isomerase (COG1443; EC 5.3.3.2): KBW81_RS16415 (WP_254247916.1, 176 aa)
- LldD, Isopentenyl-diphosphate delta-isomerase (COG1304; EC 5.3.3.2): KBW81_RS03865 (WP_254248412.1, 387 aa)
- Dxr, 1-deoxy-D-xylulose 5-phosphate reductoisomerase (COG0743; EC 1.1.1.267): KBW81_RS06995 (WP_254248806.1, 389 aa)
- IspA, Geranylgeranyl pyrophosphate synthase (COG0142; EC 2.5.1.10): KBW81_RS12690 (WP_090187087.1, 332 aa), KBW81_RS15345 (WP_254247773.1, 287 aa)
- IspD, 2-C-methyl-D-erythritol 4-phosphate cytidylyltransferase (COG1211; EC 2.7.7.60): KBW81_RS07110 (WP_254248823.1, 372 aa)
- IspE, 4-diphosphocytidyl-2-C-methyl-D-erythritol 2-phosphate synthase (COG1947; EC 2.7.1.148): KBW81_RS12685 (WP_254247413.1, 287 aa)
- IspF, 2-C-methyl-D-erythritol 2,4-cyclodiphosphate synthase (COG0245; EC 4.6.1.12): KBW81_RS07110 (WP_254248823.1, 372 aa)
- IspG, 4-hydroxy-3-methylbut-2-enyl diphosphate synthase IspG/GcpE (COG0821; EC 1.17.7.1;EC 1.17.7.3): KBW81_RS05900 (WP_254248661.1, 378 aa)
- IspH, 4-Hydroxy-3-methylbut-2-enyl diphosphate reductase IspH (COG0761; EC 1.17.7.4): KBW81_RS00615 (WP_254247997.1, 316 aa)
Not found in this genome: DAK1 (COG2376), GldA (COG0371), PksG (COG3425), ERG12 (COG1577), ERG8 (COG3890), MVD1 (COG3407)

Pathway or system: Isoprenoid biosynthesis.
